A KEGG organism pathway
Organism: Myroides odoratus (Prokaryotes > Bacteria > Bacteroidota > Myroides)
Projected from a reference pathway through KEGG orthologs, so not all of it need apply to this organism.

## Reactions
  Acetyl-CoA => Malonyl-CoA. ATP + Acetyl-CoA + HCO3- <=> ADP + Orthophosphate + Malonyl-CoA (R00742, EC 6.4.1.2). Catalysed by acetyl-CoA carboxylase, biotin carboxylase subunit: accC (I6I89_15865); acetyl-CoA carboxylase carboxyl transferase subunit alpha: I6I89_13365; acetyl-CoA carboxylase carboxyl transferase subunit beta: I6I89_13765; acetyl-CoA carboxylase biotin carboxyl carrier protein: accB (I6I89_15860).
  (R)-Methylmalonyl-CoA <=> Succinyl-CoA (R00833, EC 5.4.99.2). Catalysed by methylmalonyl-CoA mutase: I6I89_12695, I6I89_12700.
  Succinate <=> Fumarate. Quinone + Succinate <=> Hydroquinone + Fumarate (R02164, EC 1.3.5.1). Catalysed by succinate dehydrogenase flavoprotein subunit: I6I89_04135, I6I89_17645; succinate dehydrogenase iron-sulfur subunit: I6I89_04140, I6I89_17650; succinate dehydrogenase cytochrome b subunit: I6I89_04130, I6I89_17640.
  Fumarate <=> (S)-Malate. (S)-Malate <=> Fumarate + H2O (R01082, EC 4.2.1.2). Catalysed by fumarate hydratase, class I: I6I89_17845; fumarate hydratase, class II: fumC (I6I89_13255).
  Acetoacetyl-CoA => Acetyl-CoA. 2 Acetyl-CoA <=> CoA + Acetoacetyl-CoA (R00238, EC 2.3.1.9). Catalysed by acetyl-CoA C-acetyltransferase: I6I89_06930, I6I89_12630.
  Oxaloacetate => (S)-Malate. (S)-Malate + NAD+ <=> Oxaloacetate + NADH + H+ (R00342, EC 1.1.1.37). Catalysed by malate dehydrogenase: I6I89_05245.
  Succinate => Succinyl-CoA. ATP + Succinate + CoA <=> ADP + Orthophosphate + Succinyl-CoA (R00405, EC 6.2.1.5). Catalysed by succinyl-CoA synthetase alpha subunit: sucD (I6I89_05190); succinyl-CoA synthetase beta subunit: sucC (I6I89_08020).
  2-Oxoglutarate => Isocitrate. Isocitrate + NADP+ <=> 2-Oxoglutarate + CO2 + NADPH + H+ (R00267, EC 1.1.1.42). Catalysed by isocitrate dehydrogenase: I6I89_02130.
  Isocitrate => cis-Aconitate. Isocitrate <=> cis-Aconitate + H2O (R01900, EC 4.2.1.3). Catalysed by aconitate hydratase: I6I89_03830, acnA (I6I89_15650); aconitate hydratase 2 / 2-methylisocitrate dehydratase: I6I89_03815.
  cis-Aconitate => Citrate. Citrate <=> cis-Aconitate + H2O (R01325, EC 4.2.1.3). Catalysed by aconitate hydratase: I6I89_03830, acnA; aconitate hydratase 2 / 2-methylisocitrate dehydratase: I6I89_03815.
  Formate + Tetrahydrofolate => 10-Formyltetrahydrofolate. Tetrahydrofolate + Formate + ATP <=> ADP + Orthophosphate + 10-Formyltetrahydrofolate (R00943, EC 6.3.4.3). Catalysed by formate--tetrahydrofolate ligase: I6I89_12835.
  10-Formyltetrahydrofolate => 5,10-Methenyltetrahydrofolate. 5,10-Methenyltetrahydrofolate + H2O <=> 10-Formyltetrahydrofolate + H+ (R01655, EC 3.5.4.9). Catalysed by methylenetetrahydrofolate dehydrogenase (NADP+) / methenyltetrahydrofolate cyclohydrolase: I6I89_12185.
  5,10-Methenyltetrahydrofolate => 5,10-Methylenetetrahydrofolate. 5,10-Methylenetetrahydrofolate + NADP+ <=> 5,10-Methenyltetrahydrofolate + NADPH (R01220, EC 1.5.1.5). Catalysed by methylenetetrahydrofolate dehydrogenase (NADP+) / methenyltetrahydrofolate cyclohydrolase: I6I89_12185.
  Acetate => Acetyl-CoA. ATP + Acetate + CoA <=> AMP + Diphosphate + Acetyl-CoA (R00235, EC 6.2.1.1). Catalysed by acetyl-CoA synthetase: acs (I6I89_06730).

Name of this pathway: Carbon fixation pathways in prokaryotes - Myroides odoratus
KEGG pathway moa00720
Class: Metabolism > Energy metabolism

Carbon fixation is an important pathway for autotrophs living in various environments. Plants and cyanobacteria fix CO2 as organic compounds using solar energy mainly by the reductive pentose phosphate cycle (also called Calvin cycle, Calvin-Benson cycle, or Calvin-Benson-Bassham cycle). There are, at least, five additional carbon fixation pathways known to exist in autotrophic bacteria and archaea, which differ in reducing compounds, energy source, and oxygen sensitivity of enzymes. (i) The reductive citric acid cycle (Arnon-Buchanan cycle) is found in microaerophiles and anaerobes, such as green sulfur bacteria. In one complete turn of this cycle, four molecules of CO2 are fixed by the enzymes that are sensitive to oxygen, resulting in the production of one molecule of oxaloacetate, which is itself an intermediate of the cycle. (ii) The reductive acetyl-CoA pathway (Wood-Ljungdahl pathway) is found in strictly anaerobic bacteria and archaea (Proteobacteria, Planctomycetes, Spirochaetes, and Euryarchaeota), some of which are methane-forming. A bifunctional enzyme, carbon monoxide dehydrogenase/acetyl-CoA synthase, catalyzes the reactions from CO2 to CO and from CO2 to a methyl group, and then to generate acetyl-CoA. (iii) The 3-hydroxypropionate bicycle is found in some green non-sulphur bacteria of the family Chloroflexaceae. In one complete turn of this bicycle, three molecules of bicarbonate are converted into one molecule of pyruvate. In addition, this bicycle provides the secondary benefit of useful intermediates for biosynthesis: acetyl-CoA, glyoxylate, and succinyl-CoA. (iv) The hydroxypropionate-hydroxybutyrate cycle is found in aerobic Crenarchaeota, Acidianus, Metallosphaera, and Sulfolobales. Some of the intermediates and the carboxylation reactions are the same as in the 3-hydroxypropionate bicycle. One complete turn of this cycle generates two molecules of acetyl-CoA, one of which is reutilized in the the cycle and the other is removed for cell material biosynthesis. (v) The dicarboxylate-hydroxybutyrate cycle was named after its intermediates: succinate (a kind of dicarboxylate) and hydroxybutyrate. This cycle has been found only in Ignicoccus hospitals, a strictly anaerobic hyperthermophilic archaea. Recent genome study suggests that this cycle may exist in Desulfurococcales (to which Ignicoccus belongs) and Thermoproteales (a taxon close to the origin of archaea). The first half of the cycle, from acetyl-CoA to succinate-CoA, corresponds to the reductive citric acid cycle and the latter half of the cycle, from succinate-CoA to two molecules of acetyl-CoA, corresponds to the hydroxypropionate-hydroxybutyrate cycle.
